A KEGG organism pathway
Organism: Haloferax gibbonsii (Prokaryotes > Archaea > Methanobacteriota > Haloferax)
The steps and any description are KEGG's general ones. This genome's genes are matched to them by orthology.
Only part of this genome's gene assignments is listed here.

[Reactions]
* L-Tyrosine <=> 3-(4-Hydroxyphenyl)pyruvate. L-Tyrosine + 2-Oxoglutarate <=> 3-(4-Hydroxyphenyl)pyruvate + L-Glutamate (R00734, EC 2.6.1.1, 2.6.1.9). Catalysed by aspartate aminotransferase: ABY42_04685, ABY42_07815; histidinol-phosphate aminotransferase: ABY42_02775, ABY42_06320.
* Prephenate => 3-(4-Hydroxyphenyl)pyruvate. Prephenate + NAD+ <=> 3-(4-Hydroxyphenyl)pyruvate + CO2 + NADH + H+ (R01728, EC 1.3.1.12). Catalysed by prephenate dehydrogenase: ABY42_06420.

This pathway is Novobiocin biosynthesis - Haloferax gibbonsii.
KEGG pathway hgi00401
Class: Metabolism > Biosynthesis of other secondary metabolites
